MapMan bin: Vesicle trafficking > endocytic trafficking > ESCRT-mediated sorting > ESCRT-I complex > component VPS28
Species: Utricularia gibba
Database: MapMan bin assignment (PLAZA 5.0)
Identifier: 22.4.1.1.2
Parent bin: Vesicle trafficking > endocytic trafficking > ESCRT-mediated sorting > ESCRT-I complex

Genes assigned to this bin (2):
- unitig_26.g9391
- unitig_749.g13628
